Organism: Rosa multiflora
Source: RmultifloraCyc enzyme list, placed on PMN pathways by enzyme name (computationally predicted pathway/genome database)

Reaction steps:
1. a 5,10-methylenetetrahydrofolate + 3-methyl-2-oxobutanoate + H2O => 2-dehydropantoate + a tetrahydrofolate (EC 2.1.2.11)
   enzyme: 3-methyl-2-oxobutanoate hydroxymethyltransferase, encoded by RMU_SC0042542.1_G000001, RMU_CO7965146.1_G000001, RMU_CO8050058.1_G000001, RMU_SC0008574.1_G000001, RMU_CO8111020.1_G000001, RMU_SSC0000399.1_G000025, RMU_SSC0000425.1_G000003
2. 2-dehydropantoate + NADPH + H+ => (R)-pantoate + NADP+ (EC 1.1.1.169)
   no enzyme is linked to this step in the database
3. β-alanine + (R)-pantoate + ATP => H+ + (R)-pantothenate + diphosphate + AMP (EC 6.3.2.1)
   enzyme: pantothenate synthetase, encoded by RMU_SC0002535.1_G000036, RMU_SC0003797.1_G000011
4. (R)-pantothenate + ATP => H+ + (R)-4'-phosphopantothenate + ADP (EC 2.7.1.33)
   enzyme: pantothenate kinase, encoded by RMU_SC0015894.1_G000002, RMU_SC0000193.1_G000009, RMU_SC0006629.1_G000003, RMU_SC0023756.1_G000001, RMU_SC0001426.1_G000014, RMU_SC0031135.1_G000001, RMU_SC0002224.1_G000001, RMU_SC0008164.1_G000001, RMU_CO8026698.1_G000001, RMU_SC0010128.1_G000002, RMU_CO8295409.1_G000001, RMU_SC0012783.1_G000004

Genes (21): RMU_SC0042542.1_G000001, RMU_CO7965146.1_G000001, RMU_CO8050058.1_G000001, RMU_SC0008574.1_G000001, RMU_CO8111020.1_G000001, RMU_SSC0000399.1_G000025, RMU_SSC0000425.1_G000003, RMU_SC0002535.1_G000036, RMU_SC0003797.1_G000011, RMU_SC0015894.1_G000002, RMU_SC0000193.1_G000009, RMU_SC0006629.1_G000003, RMU_SC0023756.1_G000001, RMU_SC0001426.1_G000014, RMU_SC0031135.1_G000001, RMU_SC0002224.1_G000001, RMU_SC0008164.1_G000001, RMU_CO8026698.1_G000001, RMU_SC0010128.1_G000002, RMU_CO8295409.1_G000001, RMU_SC0012783.1_G000004

This is the pathway phosphopantothenate biosynthesis I

Identifier: PANTO-PWY
Synonyms: vitamin B5 biosynthesis
Pathway class: Phosphopantothenate Biosynthesis
Linked pathways: β-alanine -> β Alanine Biosynthesis; (R)-4'-phosphopantothenate -> coenzyme A biosynthesis I (prokaryotic); L-valine -> L-valine biosynthesis; (R)-4'-phosphopantothenate -> coenzyme A biosynthesis I (prokaryotic); 3-methyl-2-oxobutanoate -> L-valine biosynthesis
Evidence in the reference record: experimental

Summary (from the reference record of this pathway):
Pantothenate (vitamin B5) is the universal precursor for the synthesis of the 4'-phosphopantetheine moiety of coenzyme A and acyl carrier protein. Only plants and microorganisms can synthesize pantothenate de novo. In contrast to the bacterial biosynthesis of pantothenate (phosphopantothenate biosynthesis I), plant pathways for pantothenate formation are incomplete. Feeding studies in Pisum sativum leaf discs support the existence of a similar biosynthesis pathway of pantothenate via pantoate: when fed with [14C]valine, the radiolabel was incorporated into α-oxoisovalerate, oxopantoate and pantoate. A number of enzymes involved in pantothenate biosynthesis have recently been studied in Arabidopsis through complementation experiments using E.coli pantothenate biosynthetic mutants [PMID 14675432]. The origin of plant β-alanine is uncertain but appears to be different from that of bacteria which synthesize it from L-aspartate. Instead plants seem to produce β-alanine from a variety of other sources, like polyamines, uracil and propionate (see β-alanine biosynthesis II).
